Cysteine and methionine metabolism in unclassified Phascolarctobacterium (metagenomic species pangenome msp_2015)
Subsystem of Gut microbiome atlas model msp_2015, a genome-scale metabolic model of unclassified Phascolarctobacterium (metagenomic species pangenome msp_2015). It holds 23 reactions.
The model file names no subsystems; reactions are grouped by the subsystem or pathway that their identifiers have in BiGG, VMH, KEGG or MetaCyc, so a group may be only a fragment of its pathway.

1. O-Succinyl-L-homoserine succinate-lyase (adding cysteine), EC 2.5.1.48, 4.2.99.9
   H2O + O-Succinyl-L-homoserine -> NH3 + Succinate + H+ + 2-Oxobutyrate  (cytosol)

2. L-Methionine methanethiol-lyase (deaminating), EC 4.4.1.11
   H2O + L-Methionine <-> NH3 + 2-Oxobutyrate + MTTL  (cytosol)

3. L-Cystine Lysteine-lyase (deaminating), EC 4.4.1.1, 4.4.1.8
   H2O + L-Cystine <-> NH3 + Pyruvate + Thiocysteine  (cytosol)

4. L-methionine:oxidized-thioredoxin S-oxidoreductase, EC 1.8.4.13, 1.8.4.14
   L-Methionine S-oxide + trdrd -> H2O + L-Methionine + trdox  (cytosol)

5. ATP:L-methione S-adenosyltransferase, EC 2.5.1.6
   H2O + ATP + L-Methionine <-> Phosphate + PPi + S-Adenosyl-L-methionine  (cytosol)

6. S-Adenosyl-L-methionine carboxy-lyase, EC 4.1.1.50
   S-Adenosyl-L-methionine + H+ -> CO2 + S-Adenosylmethioninamine  (cytosol)

7. S-Adenosylmethioninamine:putrescine 3-aminopropyltransferase, EC 2.5.1.16
   Putrescine + S-Adenosylmethioninamine -> H+ + 5-Methylthioadenosine + Spermidine  (cytosol)

8. S-Adenosylmethioninamine:putrescine 3-aminopropyltransferase, EC 2.5.1.16, 2.5.1.22
   Spermidine + S-Adenosylmethioninamine -> H+ + 5-Methylthioadenosine + Spermine  (cytosol)

9. 2-keto-4-methylthiobutyrate transamination, EC 2.6.1.5, 2.6.1.57
   L-Glutamate + 4-methylthio 2-oxobutyrate <-> 2-Oxoglutarate + L-Methionine  (cytosol)

10. L-Cysteine:2-oxoglutarate aminotransferase, EC 2.6.1.3, 2.6.1.1
   2-Oxoglutarate + L-Cysteine <-> L-Glutamate + Mercaptopyruvate  (cytosol)

11. L-Cysteate:2-oxoglutarate aminotransferase, EC 2.6.1.1
   2-Oxoglutarate + L-Cysteate <-> L-Glutamate + 3-Sulfopyruvate  (cytosol)

12. 3-Sulfino-L-alanine:2-oxoglutarate aminotransferase, EC 2.6.1.1
   L-Glutamate + 3-Sulfinopyruvate -> 2-Oxoglutarate + 3-Sulfinoalanine  (cytosol)

13. O-Acetyl-L-homoserine acetate-lyase (adding methanethiol), EC 2.5.1.49
   H2S2O3 + O-Acetyl-L-homoserine + trdrd -> Acetate + Sulfite + Homocysteine + trdox  (cytosol)

14. O-Acetyl-L-homoserine succinate-lyase (adding cysteine), EC 2.5.1.49, 4.2.99.9
   L-Cysteine + O-Acetyl-L-homoserine <-> Acetate + Cystathionine  (cytosol)

15. S-Adenosyl-L-homocysteine hydrolase, EC 3.3.1.1
   Adenosine + Homocysteine -> H2O + S-Adenosyl-homocysteine  (cytosol)

16. S-Adenosyl-L-homocysteine homocysteinylribohydrolase, EC 3.2.2.9
   H2O + S-Adenosyl-homocysteine <-> Adenine + S-Ribosylhomocysteine  (cytosol)

17. 5-Methyltetrahydrofolate:L-homocysteine S-methyltransferase, EC 2.1.1.13, 2.1.1.14
   5-Methyltetrahydrofolate + Homocysteine -> L-Methionine + Tetrahydrofolate  (cytosol)

18. L-cysteate bisulfite-lyase (deaminating), EC 4.4.1.25
   H2O + L-Cysteate -> NH3 + Pyruvate + Sulfite  (cytosol)

19. L-Cysteine L-homocysteine-lyase (deaminating), EC 4.1.99.1, 4.4.1.1, 4.4.1.8
   H2O + L-Cysteine -> NH3 + Pyruvate + H2S  (cytosol)

20. O3-Acetyl-L-serine acetate-lyase (adding hydrogen sulfide), EC 2.5.1.47, 2.5.1.65, 4.2.99.8
   H2S + O-Acetyl-L-serine -> Acetate + H+ + L-Cysteine  (cytosol)

21. L-Cysteine:oxygen oxidoreductase, EC 1.13.11.20
   O2 + L-Cysteine -> H+ + 3-Sulfinoalanine  (cytosol)

22. O-Acetyl-L-homoserine acetate-lyase (adding methanethiol), EC 2.5.1.49, 4.2.99.8, 4.2.99.10
   H2S + O-Acetyl-L-homoserine -> Acetate + H+ + Homocysteine  (cytosol)

23. O-Succinyl-L-homoserine succinate-lyase (adding cysteine), EC 2.5.1.48, 4.2.99.9, 2.5.1.-
   H2S + O-Succinyl-L-homoserine -> Succinate + H+ + Homocysteine  (cytosol)